One subsystem of EMBL GEMs Piscicoccus intestinalis NBRC 104926, a genome-scale metabolic model of Piscicoccus intestinalis NBRC 104926: 22 reactions and 3 genes.
The model file names no subsystems; reactions are grouped by the subsystem or pathway that their identifiers have in BiGG, VMH, KEGG or MetaCyc, so a group may be only a fragment of its pathway.

- (R)-3-Hydroxydecanoyl-[acyl-carrier protein] + CoA <-> Acyl carrier protein + (R)-Hydroxydecanoyl-CoA in the cytosol. 3 Hydroxyacyl ACPCoA Transacylase, no gene assigned.
- (R)-3-Hydroxydodecanoyl-[acyl-carrier protein] + CoA <-> Acyl carrier protein + (R)-3-Hydroxydodecanoyl-CoA in the cytosol. 3 Hydroxyacyl ACPCoA Transacylase, no gene assigned.
- (R)-3-Hydroxytetradecanoyl-[acyl-carrier protein] + CoA <-> Acyl carrier protein + (R)-3-hydroxytetradecanoyl-coa in the cytosol. 3 Hydroxyacyl ACPCoA Transacylase, no gene assigned.
- (R)-3-Hydroxyoctanoyl-[acyl-carrier protein] + CoA <-> Acyl carrier protein + (R)-Hydroxyoctanoyl-CoA in the cytosol. 3 Hydroxyacyl ACPCoA Transacylase, no gene assigned.
- (R)-Hydroxyoctanoyl-CoA + Medium-chain length Polyhydroxyalkanoate growing. -> CoA + C8:0-Medium-chain length Polyhydroxyalkanoate. in the cytosol. PHAPC80, encoded by WP_084343232.1.
- CoA + C8:0-Medium-chain length Polyhydroxyalkanoate. -> (R)-Hydroxyoctanoyl-CoA + Medium-chain length Polyhydroxyalkanoate growing. in the cytosol. DPHAPC80, encoded by WP_068433127.1.
- 3-Oxooctanoyl-CoA + H+ + NADPH <-> NADP+ + (R)-Hydroxyoctanoyl-CoA in the cytosol. 3R  3 Hydroxyacyl CoANADP oxidoreductase (EC 1.1.1.36), encoded by WP_068433766.1.
- (R)-Hydroxydecanoyl-CoA + Medium-chain length Polyhydroxyalkanoate growing. -> CoA + C10:0-Medium-chain length Polyhydroxyalkanoate. in the cytosol. PHAPC100, encoded by WP_084343232.1.
- CoA + C10:0-Medium-chain length Polyhydroxyalkanoate. -> (R)-Hydroxydecanoyl-CoA + Medium-chain length Polyhydroxyalkanoate growing. in the cytosol. DPHAPC100, encoded by WP_068433127.1.
- 3-Oxodecanoyl-CoA + H+ + NADPH <-> NADP+ + (R)-Hydroxydecanoyl-CoA in the cytosol. 3R  3 Hydroxyacyl CoANADP oxidoreductase (EC 1.1.1.36), encoded by WP_068433766.1.
- (R)-3-Hydroxydodecanoyl-CoA + Medium-chain length Polyhydroxyalkanoate growing. -> CoA + C12:0-Medium-chain length Polyhydroxyalkanoate. in the cytosol. PHAPC120, encoded by WP_084343232.1.
- CoA + C12:0-Medium-chain length Polyhydroxyalkanoate. -> (R)-3-Hydroxydodecanoyl-CoA + Medium-chain length Polyhydroxyalkanoate growing. in the cytosol. DPHAPC120, encoded by WP_068433127.1.
- 3-Oxododecanoyl-CoA + H+ + NADPH <-> NADP+ + (R)-3-Hydroxydodecanoyl-CoA in the cytosol. R  Hydroxyacyl CoANADP oxidoreductase, encoded by WP_068433766.1.
- (R)-Hydroxydodecanoyl-5-en-CoA + Medium-chain length Polyhydroxyalkanoate growing. -> CoA + C12:1-Medium-chain length Polyhydroxyalkanoate. in the cytosol. PHAPC121, encoded by WP_084343232.1.
- CoA + C12:1-Medium-chain length Polyhydroxyalkanoate. -> (R)-Hydroxydodecanoyl-5-en-CoA + Medium-chain length Polyhydroxyalkanoate growing. in the cytosol. DPHAPC121, encoded by WP_068433127.1.
- (R)-3-hydroxytetradecanoyl-coa + Medium-chain length Polyhydroxyalkanoate growing. -> CoA + C14:0-Medium-chain length Polyhydroxyalkanoate. in the cytosol. PHAPC140, encoded by WP_084343232.1.
- CoA + C14:0-Medium-chain length Polyhydroxyalkanoate. -> (R)-3-hydroxytetradecanoyl-coa + Medium-chain length Polyhydroxyalkanoate growing. in the cytosol. DPHAPC140, encoded by WP_068433127.1.
- 3-Oxotetradecanoyl-CoA + H+ + NADPH <-> NADP+ + (R)-3-hydroxytetradecanoyl-coa in the cytosol. 3R  3 Hydroxyacyl CoANADP oxidoreductase (EC 1.1.1.36), encoded by WP_068433766.1.
- (R)-3-hydroxy-cis-myristol-7-eoyl-CoA + Medium-chain length Polyhydroxyalkanoate growing. -> CoA + C14:1-Medium-chain length Polyhydroxyalkanoate. in the cytosol. PHAPC141, encoded by WP_084343232.1.
- CoA + C14:1-Medium-chain length Polyhydroxyalkanoate. -> (R)-3-hydroxy-cis-myristol-7-eoyl-CoA + Medium-chain length Polyhydroxyalkanoate growing. in the cytosol. DPHAPC141, encoded by WP_068433127.1.
- (R)-Hydroxyhexanoyl-CoA + Medium-chain length Polyhydroxyalkanoate growing. -> CoA + C6:0-Medium-chain length Polyhydroxyalkanoate in the cytosol. PHAPC60, encoded by WP_084343232.1.
- CoA + C6:0-Medium-chain length Polyhydroxyalkanoate -> (R)-Hydroxyhexanoyl-CoA + Medium-chain length Polyhydroxyalkanoate growing. in the cytosol. DPHAPC60, encoded by WP_068433127.1.

Genes: WP_068433127.1, WP_084343232.1, WP_068433766.1

Subsystem: PHAs Metabolism